MapMan bin: Vesicle trafficking > post-Golgi trafficking > vesicle tethering > HOPS/CORVET tethering complexes > component VPS33
Species: Arabidopsis thaliana
Database: MapMan bin assignment (PLAZA 5.0)
Identifier: 22.3.4.9.4
Parent bin: Vesicle trafficking > post-Golgi trafficking > vesicle tethering > HOPS/CORVET tethering complexes

Genes assigned to this bin (1):
- ATVPS33 (Sec1/munc18-like (SM) proteins superfamily)
